AGORA2 Actinomyces naeslundii ERR2221356: Unassigned
Organism: Actinomyces naeslundii ERR2221356
5 reactions and 5 genes.

- ATP + H+ + Propionate → Propinol adenylate + Diphosphate in the cytosol. Propanoate:CoA ligase (AMP-forming) irreversible, encoded by ERR2221356.contigs.RAST.CDS.1610.
- Propinol adenylate + CoA ⇌ AMP + H+ + Propanoyl-CoA in the cytosol. Propinol Adenylate:Coa Ligase (AMP-Forming) Ec:6.2.1.17 Ec:6.2.1.1, encoded by ERR2221356.contigs.RAST.CDS.1610.
- ATP + D-glycerate → 3-Phospho-D-glycerate + ADP + H+ in the cytosol. ATP:(R)-Glycerate 3-Phosphotransferase Ec:2.7.1.31, encoded by ERR2221356.contigs.RAST.CDS.2306 or ERR2221356.contigs.RAST.CDS.502 or ERR2221356.contigs.RAST.CDS.1333.
- Isocitrate + NADP+ ⇌ oxalatosuccinate(3-) + H+ + NADPH in the cytosol. Isocitrate:NADP+ Oxidoreductase (Decarboxylating) Ec:1.1.1.42, encoded by ERR2221356.contigs.RAST.CDS.1004.
- oxalatosuccinate(3-) + H+ → 2-Oxoglutarate + CO2 in the cytosol. Oxalosuccinate:NADP+ Oxidoreductase (Decarboxylating) Ec:1.1.1.42, encoded by ERR2221356.contigs.RAST.CDS.1004.

Genes: ERR2221356.contigs.RAST.CDS.1004, ERR2221356.contigs.RAST.CDS.1610, ERR2221356.contigs.RAST.CDS.2306, ERR2221356.contigs.RAST.CDS.502, ERR2221356.contigs.RAST.CDS.1333